Non-homologous end-joining - Paracoccus methylovorus
KEGG pathway pmeh03450
Organism: Paracoccus methylovorus (Prokaryotes > Bacteria > Alphaproteobacteria > Paracoccus)
The steps and any description are KEGG's general ones. This genome's genes are matched to them by orthology.
Class: Genetic Information Processing > Replication and repair

## Genes
- JWJ88_05725: Ku protein [K10979]
- JWJ88_05735: Ku protein [K10979]
- ligD (JWJ88_05730): DNA ligase D [K01971; EC 6.5.1.1]
